DDX46: predicted functional interactions
Reactome functional interaction network. Organism: Homo sapiens.

- DDX46 has a predicted functional interaction (classifier score) with ADARB1 (0.89), DDX47 (0.91), GEMIN5 (0.96), GEMIN7 (0.88), LARP7 (0.93), PRPF40B (0.90), RBM28 (0.93), SRPK2 (0.89), TAF15 (0.90).